Caprolactam degradation - Mycobacterium tuberculosis H37Rv
KEGG pathway mtv00930
Organism: Mycobacterium tuberculosis H37Rv (Prokaryotes > Bacteria > Actinomycetota > Mycobacterium)
Projected from a reference pathway through KEGG orthologs, so not all of it need apply to this organism.
Class: Metabolism > Xenobiotics biodegradation and metabolism

Reactions:
  5-Carboxy-2-pentenoyl-CoA => (3S)-3-Hydroxyadipyl-CoA. 5-Carboxy-2-pentenoyl-CoA + H2O <=> (3S)-3-Hydroxyadipyl-CoA (R06942, EC 4.2.1.17). Catalysed by enoyl-CoA hydratase: RVBD_1070c, RVBD_1472, RVBD_2486, RVBD_3039c; 3-hydroxyacyl-CoA dehydrogenase / enoyl-CoA hydratase / 3-hydroxybutyryl-CoA epimerase: RVBD_0860.
  (3S)-3-Hydroxyadipyl-CoA => 3-Oxoadipyl-CoA. (3S)-3-Hydroxyadipyl-CoA + NAD+ <=> 3-Oxoadipyl-CoA + NADH + H+ (R06941, EC 1.1.1.35). Catalysed by 3-hydroxyacyl-CoA dehydrogenase / enoyl-CoA hydratase / 3-hydroxybutyryl-CoA epimerase: RVBD_0860.
  Cyclohexane => Cyclohexanol. Cyclohexane + Oxygen + NADH + H+ <=> Cyclohexanol + NAD+ + H2O (R06945, EC 1.14.15.3). Catalysed by alkane 1-monooxygenase: RVBD_3252c.

Compounds on the reference map, across all species:
Cyclohexanone; Cyclohexylamine; Cyclohexanol; 2-Hydroxycyclohexan-1-one; N-(6-Aminohexanoyl)-6-aminohexanoate; epsilon-Caprolactone; 3-Oxoadipyl-CoA; 6-Aminohexanoate; Cyclohexylsulfamate; 6-Hydroxyhexan-6-olide; trans-1,2-Cyclohexanediol; 1,8-Diazacyclotetradecane-2,9-dione; Adipate semialdehyde; 6-Hydroxyhexanoic acid; Adipate; Cyclohexane-1,2-dione; epsilon-Caprolactam; Cyclohexane; N-Cyclohexylformamide; Cyclohexyl isocyanide; cis-1,2-Cyclohexanediol; Adipyl-CoA; 5-Carboxy-2-pentenoyl-CoA; (3S)-3-Hydroxyadipyl-CoA; [N-(6-Aminohexanoyl)]n; 6-Aminohexanoate cyclic oligomer

Related pathways:
  Benzoate degradation
